EIF5A hypusination in Ficedula albicollis

Class: Protein modification. Proteins placed by automatic annotation (unreviewed entries).

Member: deoxyhypusine monooxygenase (EC 1.14.99.29). Genes: DOHH (U3KAL6)
  [eIF5A protein]-deoxyhypusine + AH2 + O2 = [eIF5A protein]-hypusine + A + H2O [RHEA:14101]
